Gut microbiome atlas model msp_0296: Folate biosynthesis
Organism: unclassified Roseburia (metagenomic species pangenome msp_0296)
11 reactions.
The model file names no subsystems; reactions are grouped by the subsystem or pathway that their identifiers have in BiGG, VMH, KEGG or MetaCyc, so a group may be only a fragment of its pathway.

1. GTP 7,8-8,9-dihydrolase (rxn00302), EC 3.5.4.16
   H2O + GTP → Formamidopyrimidine nucleoside triphosphate  (cytosol)

2. Formamidopyrimidine nucleoside triphosphate 7,8-8,9-dihydrolase (rxn03419), EC 3.5.4.16
   H2O + Formamidopyrimidine nucleoside triphosphate ⇌ Formate + H+ + 2,5-Diaminopyrimidine nucleoside triphosphate  (cytosol)

3. GTP 7,8-8,9-dihydrolase (rxn03421), EC 3.5.4.16, 6.-.-.-
   2,5-Diaminopyrimidine nucleoside triphosphate ⇌ 2,5-Diamino-6-(5'-triphosphoryl-3',4'-trihydroxy-2'-oxopentyl)- amino-4-oxopyrimidine  (cytosol)

4. 2-Amino-4-hydroxy-6-(erythro-1,2,3-trihydroxypropyl) (rxn03174), EC 3.5.4.16
   2,5-Diamino-6-(5'-triphosphoryl-3',4'-trihydroxy-2'-oxopentyl)- amino-4-oxopyrimidine → H2O + 7,8-Dihydroneopterin 3'-triphosphate  (cytosol)

5. 2-Amino-4-hydroxy-6-(erythro-1,2,3-trihydroxypropyl) (rxn03167), EC 3.1.3.1
   3 H2O + 7,8-Dihydroneopterin 3'-triphosphate → 3 Phosphate + 3 H+ + Dihydroneopterin  (cytosol)

6. 2-Amino-4-hydroxy-6-(D-erythro-1,2,3-trihydroxypropyl)-7,8- (rxn02504), EC 4.1.2.25
   Dihydroneopterin ⇌ Glycolaldehyde + 6-hydroxymethyl dihydropterin  (cytosol)

7. 2-Amino-4-hydroxy-6-hydroxymethyl-7,8-dihydropteridine:4- (rxn02200), EC 2.5.1.15
   ABEE + 6-hydroxymethyl dihydropterin → H2O + Dihydropteroate  (cytosol)

8. 7,8-dihydropteroate:L-glutamate ligase (ADP-forming) (rxn01603), EC 6.3.2.12, 6.3.2.17
   ATP + L-Glutamate + Dihydropteroate → ADP + Phosphate + H+ + Dihydrofolate  (cytosol)

9. ATP:2-amino-4-hydroxy-6-hydroxymethyl-7,8-dihydropteridine (rxn02503), EC 2.7.6.3
   ATP + 6-hydroxymethyl dihydropterin → AMP + 2-Amino-4-hydroxy-6-hydroxymethyl-7-8-dihydropteridinediphosphate  (cytosol)

10. 2-Amino-4-hydroxy-6-hydroxymethyl-7,8-dihydropteridine- (rxn02201), EC 2.5.1.15
   ABEE + 2-Amino-4-hydroxy-6-hydroxymethyl-7-8-dihydropteridinediphosphate → PPi + Dihydropteroate  (cytosol)

11. Tetrahydrofolate:L-glutamate gamma-ligase (ADP-forming) (rxn00689), EC 6.3.2.17
   ATP + L-Glutamate + Tetrahydrofolate → ADP + Phosphate + H+ + THF-L-glutamate  (cytosol)